UMP biosynthesis via salvage pathway in Nostoc cycadae WK-1

Class: Pyrimidine metabolism. Proteins placed by automatic annotation (unreviewed entries).

Sub-pathway: UMP from uracil
Step 1 of 1: uracil phosphoribosyltransferase (EC 2.4.2.9). Genes: NCWK1_0248 (A0A2H6LBI7), upp (NCWK1_1695, A0A2H6LFE8)
  UMP + diphosphate = 5-phospho-alpha-D-ribose 1-diphosphate + uracil [RHEA:13017]
